Pyruvate metabolism in Bhargavaea massiliensis
Subsystem of 2697500.4 (emmamglass/ProbioticsAndWomensHealth), a genome-scale metabolic model of Bhargavaea massiliensis. It holds 11 reactions and 33 genes.
The model file names no subsystems; reactions are grouped by the subsystem or pathway that their identifiers have in BiGG, VMH, KEGG or MetaCyc, so a group may be only a fragment of its pathway.
The model names genes by KEGG entries, such as meye:TL18_09695. These are probably homologs, not this organism's own genes.

1. Glyoxalase Ii, EC 3.1.2.6
   (R)-S-Lactoylglutathione + H2O ⇌ GSH + D-Lactate + H+  (cytosol)
   Genes: meye:TL18_09695 or beo:BEH_08675 or tts:Ththe16_1643 or bob:GN304_06260 or myg:ASO20_01050 or baco:OXB_2895 or haxi:HAALTHF_35130n or paek:D3873_03520 or pof:GS400_07330 or afg:AFULGI_00002190 or rbs:RHODOSMS8_01976 or bagr:BA6348_21250

2. (R)-S-Lactoylglutathione methylglyoxal-lyase (isomerizing), EC 4.4.1.5
   (R)-S-Lactoylglutathione ⇌ 2-Oxopropanal + GSH  (cytosol)
   Genes: eat:EAT1b_1578 or pib:BBD41_20690 or far:ABE41_006760 or pasa:BAOM_3254 or palb:EJC50_04175 or ppsc:EHS13_15065 or bsn:BSn5_05180 or baq:BACAU_1159

3. (R)-Lactate:ferricytochrome-c 2-oxidoreductase, EC 1.1.2.4
   2 Cytochrome c3+ + D-Lactate ⇌ Pyruvate + 2 H+ + 2 Cytochrome c2+  (cytosol)
   Genes: spsy:AZE41_21220

4. 'malic' enzyme, EC 1.1.1.38, 1.1.1.39
   NAD + L-Malate ⇌ NADH + CO2 + Pyruvate  (cytosol)
   Genes: cyi:CBM981_0512 or spsy:AZE41_17510 or pfla:Pflav_080800 or gea:GARCT_01543

5. NTP:pyruvate O2-phosphotransferase, EC 2.7.1.40
   NTP + Pyruvate ⇌ NDP + Phosphoenolpyruvate + H+  (cytosol)
   Genes: baco:OXB_3271

6. Pyruvate:oxygen 2-oxidoreductase (phosphorylating), EC 1.2.3.3
   O2 + Phosphate + Pyruvate + H+ → Acetylphosphate + CO2 + H2O2  (cytosol)
   Genes: rst:ATY39_04430

7. Malate Synthase, EC 2.3.3.9, 4.1.3.2
   Glyoxalate + H2O + Acetyl-CoA → CoA + H+ + L-Malate  (cytosol)
   Genes: lys:LBYS11_00750

8. (S)-Malate:(acceptor) oxidoreductase, EC 1.1.5.4
   FAD + L-Malate ⇌ Oxaloacetate + FADH2  (cytosol)
   Genes: vne:CFK40_02025

9. ATP:acetate adenylyltransferase, EC 6.2.1.1
   ATP + Acetate → Acetyl adenylate + PPi  (cytosol)
   Genes: baco:OXB_3292 or bfd:NCTC4823_03050 or baco:OXB_3310

10. Acetyl Adenylate:Coa Acetyltransferase, EC 6.2.1.1
   CoA + Acetyl adenylate ⇌ AMP + Acetyl-CoA + H+  (cytosol)
   Genes: baco:OXB_3292 or bfd:NCTC4823_03050 or baco:OXB_3310

11. Acetyl-CoA hydrolase, EC 3.1.2.1
   H2O + Acetyl-CoA → CoA + Acetate + H+  (cytosol)
   Genes: aex:Astex_0115